Fructose and mannose metabolism in unclassified Oscillospiraceae (metagenomic species pangenome msp_1105)
Subsystem of Gut microbiome atlas model msp_1105, a genome-scale metabolic model of unclassified Oscillospiraceae (metagenomic species pangenome msp_1105). It holds 5 reactions.
The model file names no subsystems; reactions are grouped by the subsystem or pathway that their identifiers have in BiGG, VMH, KEGG or MetaCyc, so a group may be only a fragment of its pathway.

- NAD + Sorbitol <-> NADH + H+ + D-Fructose in the cytosol. D-Glucitol:NAD+ 2-oxidoreductase (EC 1.1.1.14, 1.1.1.15), no gene assigned.
- L-Fuculose1-phosphate <-> Glycerone-phosphate + L-Lactaldehyde in the cytosol. L-Fuculose-1-phosphate lactaldehyde-lyase (EC 4.1.2.17), no gene assigned.
- D-fructose-1-phosphate -> Glycerone-phosphate + D-Glyceraldehyde in the cytosol. D-Fructose 1-phosphate D-glyceraldehyde-3-phosphate-lyase (EC 4.1.2.13), no gene assigned.
- H+ + D-Mannose + Protein N-pros-phosphohistidine -> D-mannose-6-phosphate + Protein histidine in the cytosol. Protein-N(pai)-phosphohistidine:sugar N(pai)-phosphotransferase (EC 2.7.1.69), no gene assigned.
- D-mannose-6-phosphate <-> D-Mannose1-phosphate in the cytosol. D-Mannose 6-phosphate 1,6-phosphomutase (EC 5.4.2.8), no gene assigned.